AMP biosynthesis via de novo pathway in Altererythrobacter xiamenensis

Class: Purine metabolism. Proteins placed by automatic annotation (unreviewed entries).

Sub-pathway: AMP from IMP
Step 1 of 2: adenylosuccinate synthase (EC 6.3.4.4). Genes: purA (SAMN06297468_0547, A0A1Y6EFY3)
  IMP + L-aspartate + GTP = N(6)-(1,2-dicarboxyethyl)-AMP + GDP + phosphate + 2 H(+) [RHEA:15753]
Step 2 of 2: adenylosuccinate lyase (EC 4.3.2.2). Genes: SAMN06297468_0056 (A0A1Y6E4V7)
  (2S)-2-[5-amino-1-(5-phospho-beta-D-ribosyl)imidazole-4-carboxamido]succinate = 5-amino-1-(5-phospho-beta-D-ribosyl)imidazole-4-carboxamide + fumarate [RHEA:23920]
  N(6)-(1,2-dicarboxyethyl)-AMP = fumarate + AMP [RHEA:16853]
